Glycine biosynthesis in Desulfofundulus salinus

Class: Amino-acid biosynthesis. Proteins placed by automatic annotation (unreviewed entries).

Sub-pathway: glycine from L-serine
Step 1 of 1: glycine hydroxymethyltransferase (EC 2.1.2.1). Genes: glyA (D7024_00670, A0A494WSC4)
  (6R)-5,10-methylene-5,6,7,8-tetrahydrofolate + glycine + H2O = (6S)-5,6,7,8-tetrahydrofolate + L-serine [RHEA:15481]
